Alanine and aspartate metabolism in Lachnospiraceae nov ERR2221263
Subsystem of AGORA2 Lachnospiraceae nov ERR2221263, a genome-scale metabolic model of Lachnospiraceae nov ERR2221263, version 2.01. It holds 6 reactions and 7 genes.
Reactions are grouped by the subsystem they have in other AGORA2 strains.

reaction | equation | compartment | EC | gene rule | PMID
ALAR: Alanine Racemase | L-alanine <-> D-alanine | cytoplasm | 5.1.1.1 | ERR2221263.contigs.RAST.CDS.1037 | -
ALAALA: D-alanine--D-alanine ligase (EC 6.3.2.4) | 2 D-alanine + ATP -> ADP + D-Alanyl-D-alanine + proton + hydrogenphosphate | cytoplasm | 6.3.2.4 | - | -
ARGSS: Argininosuccinate Synthase | L-aspartate + ATP + L-citrulline -> AMP + N(omega)-(L-Arginino)succinate + proton + Diphosphate | cytoplasm | 6.3.4.5 | ERR2221263.contigs.RAST.CDS.1948 | -
ARGSL: Argininosuccinate Lyase | N(omega)-(L-Arginino)succinate <-> L-arginine + Fumarate | cytoplasm | 4.3.2.1 | ERR2221263.contigs.RAST.CDS.531 | -
ASNS1: Asparagine Synthase (Glutamine-Hydrolysing) | L-aspartate + ATP + L-glutamine + Water -> AMP + L-asparagine + L-glutamate + proton + Diphosphate | cytoplasm | 6.3.5.4 | ERR2221263.contigs.RAST.CDS.1350 or ERR2221263.contigs.RAST.CDS.1520 | -
ASPTA: Aspartate Transaminase | 2-Oxoglutarate + L-aspartate <-> L-glutamate + Oxaloacetate | cytoplasm | 2.6.1.1 | ERR2221263.contigs.RAST.CDS.1856 or ERR2221263.contigs.RAST.CDS.2311 | -